Organism: Sinimarinibacterium flocculans. Proteins placed by automatic annotation (unreviewed entries).

Member: long-chain-acyl-CoA dehydrogenase (EC 1.3.8.8); medium-chain acyl-CoA dehydrogenase (EC 1.3.8.7). Genes: C8D93_11086 (A0A318E5B6)
  a long-chain 2,3-saturated fatty acyl-CoA + oxidized [electron-transfer flavoprotein] + H(+) = a long-chain (2E)-enoyl-CoA + reduced [electron-transfer flavoprotein] [RHEA:17721]
  a medium-chain 2,3-saturated fatty acyl-CoA + oxidized [electron-transfer flavoprotein] + H(+) = a medium-chain (2E)-enoyl-CoA + reduced [electron-transfer flavoprotein] [RHEA:14477]
Member: 3-hydroxyacyl-CoA dehydrogenase (EC 1.1.1.35). Genes: C8D93_11087 (A0A318E855), C8D93_10240 (A0A318EHX0), C8D93_101598 (A0A318EPY1)
  a (3S)-3-hydroxyacyl-CoA + NAD(+) = a 3-oxoacyl-CoA + NADH + H(+) [RHEA:22432]
Other members. Genes: C8D93_10575 (A0A318E7I9), C8D93_1026 (A0A318EES5)

Pathway: fatty acid beta-oxidation (lipid metabolism) in Sinimarinibacterium flocculans.
